Phosphatidylcholine biosynthesis in Aspergillus uvarum CBS 121591

Class: Phospholipid metabolism. Proteins placed by automatic annotation (unreviewed entries).

Member: phosphatidylethanolamine N-methyltransferase (EC 2.1.1.17). Genes: BO82DRAFT_350788 (A0A319CN37)
  a 1,2-diacyl-sn-glycero-3-phosphoethanolamine + S-adenosyl-L-methionine = a 1,2-diacyl-sn-glycero-3-phospho-N-methylethanolamine + S-adenosyl-L-homocysteine + H(+) [RHEA:11164]
Member: phosphatidyl-N-methylethanolamine N-methyltransferase (EC 2.1.1.71). Genes: BO82DRAFT_353957 (A0A319C8F4)
  a 1,2-diacyl-sn-glycero-3-phospho-N-methylethanolamine + S-adenosyl-L-methionine = a 1,2-diacyl-sn-glycero-3-phospho-N,N-dimethylethanolamine + S-adenosyl-L-homocysteine + H(+) [RHEA:32735]
  a 1,2-diacyl-sn-glycero-3-phospho-N,N-dimethylethanolamine + S-adenosyl-L-methionine = a 1,2-diacyl-sn-glycero-3-phosphocholine + S-adenosyl-L-homocysteine + H(+) [RHEA:32739]
Other members. Genes: BO82DRAFT_350976 (A0A319CM62)
